L-lysine biosynthesis via DAP pathway in Campylobacter rectus RM3267

Class: Amino-acid biosynthesis. Proteins placed by automatic annotation (unreviewed entries).

Sub-pathway: (S)-tetrahydrodipicolinate from L-aspartate
Step 1 of 4: aspartate kinase (EC 2.7.2.4). Genes: CAMRE0001_0642 (B9D1I1)
  L-aspartate + ATP = 4-phospho-L-aspartate + ADP [RHEA:23776]
Step 2 of 4: aspartate-semialdehyde dehydrogenase (EC 1.2.1.11). Genes: asd (CAMRE0001_2003, B9D3C7)
  L-aspartate 4-semialdehyde + phosphate + NADP(+) = 4-phospho-L-aspartate + NADPH + H(+) [RHEA:24284]
Step 3 of 4: 4-hydroxy-tetrahydrodipicolinate synthase (EC 4.3.3.7). Genes: dapA (CAMRE0001_0518, B9D2Z5)
  L-aspartate 4-semialdehyde + pyruvate = (2S,4S)-4-hydroxy-2,3,4,5-tetrahydrodipicolinate + H2O + H(+) [RHEA:34171]
Step 4 of 4: 4-hydroxy-tetrahydrodipicolinate reductase (EC 1.17.1.8). Genes: dapB (CAMRE0001_1971, B9CYY0)
  (S)-2,3,4,5-tetrahydrodipicolinate + NAD(+) + H2O = (2S,4S)-4-hydroxy-2,3,4,5-tetrahydrodipicolinate + NADH + H(+) [RHEA:35323]
  (S)-2,3,4,5-tetrahydrodipicolinate + NADP(+) + H2O = (2S,4S)-4-hydroxy-2,3,4,5-tetrahydrodipicolinate + NADPH + H(+) [RHEA:35331]

Sub-pathway: DL-2,6-diaminopimelate from (S)-tetrahydrodipicolinate
Step 1 of 1: diaminopimelate dehydrogenase (EC 1.4.1.16). Genes: CAMRE0001_2917 (B9D275)
  meso-2,6-diaminopimelate + NADP(+) + H2O = (S)-2-amino-6-oxoheptanedioate + NH4(+) + NADPH + H(+) [RHEA:13561]

Sub-pathway: L-lysine from DL-2,6-diaminopimelate
Step 1 of 1: diaminopimelate decarboxylase (EC 4.1.1.20). Genes: lysA (CAMRE0001_1902, B9CYR9)
  meso-2,6-diaminopimelate + H(+) = L-lysine + CO2 [RHEA:15101]
